# Aminobenzoate degradation - Vagococcus hydrophili
KEGG pathway vhy00627
Organism: Vagococcus hydrophili (Prokaryotes > Bacteria > Bacilli > Vagococcus)
Genes are placed on KEGG's reference pathway by orthology. The organism may not use every step.
Class: Metabolism > Xenobiotics biodegradation and metabolism

Reactions:
  Benzoyl phosphate => Benzoate. Benzoyl phosphate + H2O <=> Benzoate + Orthophosphate (R01421, EC 3.6.1.7). Catalysed by acylphosphatase: G7082_11555.
  Benzamide => Benzoate. Benzamide + H2O <=> Benzoate + Ammonia (R05590, EC 3.5.1.4). Catalysed by amidase: G7082_13795.
  3-Hydroxy-5-oxohexanoate => 3-Hydroxy-5-oxohexanoyl-CoA. 3-Hydroxy-5-oxohexanoate + Acetyl-CoA <=> 3-Hydroxy-5-oxohexanoyl-CoA + Acetate (R07832, EC 2.8.3.8). Catalysed by acetate CoA/acetoacetate CoA-transferase alpha subunit: G7082_14630; acetate CoA/acetoacetate CoA-transferase beta subunit: G7082_14635.
